Clusters of the STRING functional association network
Organism: Escherichia coli IAI1
Each line gives the genes, then the name.

yohF, yohG, dusC, yohJ, yohK, sanA, yeiS -> Mixed, incl. Programmed cell death, and 2,3-dihydro-2,3-dihydroxybenzoate dehydrogenase
yaaA, can, yadG, yadH, yadI, yadE, cynT, cynS, cynX, ybhR, ybhS, ybhF, ybhG, ybiH, CAQ97699.1, IS621-Tnp, ychM, yhhJ, rbbA, yhiI, yhiJ, yhiJ_2, yhiM, yhiN, pitA -> Mostly uncharacterized, incl. ABC-2 transporter, and Carbonic anhydrase
yadG, yadH, yadI, yadE, ybhR, ybhS, ybhF, ybhG, ybiH, CAQ97699.1, IS621-Tnp, yhhJ, rbbA, yhiI, yhiJ, yhiJ_2, yhiM -> Mixed, incl. ABC-2 transporter, and Domain of unknown function DUF4049
ybhR, ybhS, ybhF, ybhG, ybiH, CAQ97699.1, IS621-Tnp, yhhJ, rbbA, yhiI -> Mixed, incl. Membrane fusion protein, biotin-lipoyl like domain, and ABC-2 transporter
ybhR, ybhS, ybhF, ybhG, ybiH -> Mixed, incl. ABC-2 transporter, and HlyD family secretion protein
yaaA, can, cynT, cynS, cynX, ychM -> Mixed, incl. Carbonic anhydrase, and STAS domain
ybgA, phr, mdtI, mdtJ, ydhB, ydhC, cfa, bcr, CAR01127.1, sugE, blc -> Mixed, incl. Small multidrug resistance protein, and Drug resistance transporter Bcr/CmlA subfamily
ybgA, phr, ydhB, ydhC, cfa -> Mixed, incl. Drug resistance transporter Bcr/CmlA subfamily, and Protein-L-isoaspartate(D-aspartate) O-methyltransferase (PCMT)
mdtI, mdtJ, CAR01127.1, sugE, blc -> Small multidrug resistance protein, and Calycin
recR, ruvB, ruvA, ruvC, sbcB, recO, recX, recJ, recF, recQ, radA -> DNA helicase complex, and Homologous recombination
dkgB, yahO, yajO, ybdR, ybgS, dps, ycaC, ycaP, mgsA, yccJ, wrbA, CAQ97913.1, ymdF, msyB, ycgB, yciE, yciF, yciG, ydcK, tehA, tehB, osmC, ydhF, ydhM, nemA, lhr, ydiZ, yniA, ydjG, yeaE, mipA, yeaG, yeaH, yebV, yebW, dsrB, yodD, yedP, yegP, ygaU, yghZ, yghA, yqhC, yqhD, dkgA, yraN, yraO, ecfH, fic, yhfG, yiaG, gldA, yjbJ, qor, osmY, ytjA, yjjU, yjjV -> Mostly uncharacterized, incl. NADP-dependent oxidoreductase domain superfamily, and BON domain
yahO, ybdR, ybgS, dps, ycaC, ycaP, yccJ, wrbA, CAQ97913.1, ymdF, msyB, ycgB, yciE, yciF, yciG, ydcK, tehA, tehB, osmC, ydiZ, yniA, yeaG, yeaH, yebV, yebW, dsrB, yodD, yedP, yegP, ygaU, yghA, yraN, yraO, ecfH, fic, yhfG, yiaG, yjbJ, osmY, ytjA, yjjU, yjjV -> Mostly uncharacterized, incl. BON domain, and Ferritin-like
yahO, ybgS, dps, ycaC, yccJ, wrbA, CAQ97913.1, ymdF, msyB, ycgB, ydcK, tehA, tehB, osmC, ydiZ, yniA, yeaG, yeaH, yebV, yebW, dsrB, yodD, yedP, yegP, ygaU, yraN, yraO, ecfH, fic, yhfG, yiaG, yjbJ, osmY, ytjA, yjjU, yjjV -> Mostly uncharacterized, incl. BON domain, and Response to oxidative stress
dps, ycaC, yccJ, wrbA, CAQ97913.1, ymdF, msyB, ycgB, ydcK, tehA, tehB, osmC, ydiZ, yniA, yeaG, yeaH, yebV, yebW, dsrB, yodD, yedP, yegP, ygaU, fic, yhfG, yiaG -> Mostly uncharacterized, incl. Response to inorganic substance, and Endoribonuclease antitoxin GhoS
dps, ycaC, yccJ, wrbA, CAQ97913.1, ymdF, msyB, ycgB, ydcK, tehA, tehB, osmC, ydiZ, yniA, yeaG, yeaH, yegP, ygaU, fic, yhfG, yiaG -> Mostly uncharacterized, incl. Methyltransferase domain, and Endoribonuclease antitoxin GhoS
dps, ycaC, ycgB, osmC, ydiZ, yniA, yeaG, yeaH, yegP, ygaU, fic, yhfG, yiaG -> Mostly uncharacterized, incl. Endoribonuclease antitoxin GhoS, and tryptophan-tRNA ligase activity
dps, ycaC, osmC, yegP, ygaU, yiaG -> Mixed, incl. tryptophan-tRNA ligase activity, and Oxidoreductase activity, acting on metal ions
recR, sbcB, recO, recJ, recF, recQ -> Bacterial nucleoid, and DHHA1 domain
ycgB, yeaG, yeaH, fic, yhfG -> Mixed, incl. Von Willebrand factor A-like domain superfamily, and Regulation of cell division
yebV, yebW, dsrB, yodD, yedP -> Mixed, incl. Protein of unknown function DUF1482, and Single-species biofilm formation on inanimate substrate
yahO, ybgS, yraN, yraO, ecfH, yjbJ, osmY, ytjA, yjjU, yjjV -> Mixed, incl. BON domain, and Homeobox
yjbJ, osmY, ytjA, yjjU, yjjV -> Mixed, incl. TatD related DNase, and Patatin-like phospholipase domain
ybdR, ycaP, yciE, yciF, yciG, yghA -> Mixed, incl. Protein of unknown function DUF892, YciF-like, and Ethanol oxidation
dkgB, yajO, mgsA, ydjG, yeaE, mipA, yghZ, yqhC, yqhD, dkgA, gldA, qor -> Mixed, incl. NADP-dependent oxidoreductase domain superfamily, and Alcohol dehydrogenase, iron-type/glycerol dehydrogenase GldA
mgsA, ydjG, yqhC, yqhD, dkgA, gldA -> Mixed, incl. Alcohol dehydrogenase, iron-type/glycerol dehydrogenase GldA, and Methylglyoxal synthase-like domain
yahK, frmB, frmA, frmR, yaiO, yaiP, yaiS, adhP, yeiB, CAQ99077.1, frmC, yfeG, yffI, eutL, eutC, eutB, eutA, eutH, eutG, eutJ, eutE, cchB, cchA, eutT, eutQ, eutP, ypfE, aldB, yiaY, yjgB -> Mixed, incl. Bacterial microcompartment, and Alcohol dehydrogenase, zinc-type, conserved site
yahK, adhP, yfeG, yffI, eutL, eutC, eutB, eutA, eutH, eutG, eutJ, eutE, cchB, cchA, eutT, eutQ, eutP, ypfE, aldB, yiaY, yjgB -> Bacterial microcompartment, and Cinnamyl alcohol dehydrogenase-like
yffI, eutL, eutC, eutB, eutA, eutH, eutJ, cchB, cchA, eutT, eutQ, eutP, ypfE -> Bacterial microcompartment
eutJ, cchB, cchA, eutT, eutQ, eutP, ypfE -> Bacterial microcompartment
yffI, eutL, eutC, eutB, eutA, eutH -> Ethanolamine metabolic process
yahK, adhP, eutG, eutE, aldB, yiaY, yjgB -> Mixed, incl. Cinnamyl alcohol dehydrogenase-like, and Response to ethanol
frmB, frmA, frmR, yaiO, yaiP, yaiS, frmC -> Mixed, incl. S-formylglutathione hydrolase, and Ethanol oxidation
asnB, iaaA, ynjI, topB, ydjA, CAQ98684.1, sppA, ansA, yoaB, yoaC, yecT, ansB, yqhG, ygiZ, asnA, aspA, yjgF, pyrI, yjgH, yjgI, yjgJ, yjgK, pyrL -> Mixed, incl. Cyanoamino acid metabolism, and RutC-like superfamily
asnB, iaaA, ansA, ansB, asnA, aspA, yjgF, pyrI, yjgH, yjgI, yjgJ, yjgK, pyrL -> Mixed, incl. Cyanoamino acid metabolism, and RutC-like superfamily
asnB, iaaA, ansA, ansB, asnA, aspA -> Asparaginase activity, and Asparagine biosynthesis
ynjI, topB, ydjA, CAQ98684.1, sppA, yecT, yqhG, ygiZ -> Mixed, incl. DNA topoisomerase, type IA, central, and Protein of unknown function (DUF3828)
sbcC, sbcD, mutS, exo, polA -> DNA repair complex, and PIN-like domain superfamily
mak, nagE, pgm, mngA, ptsG, celA, chbA_2, chbC_1, CAQ98407.1, dgsA, manA, malX, chbG, chbF, chbR, chbA, chbC, chbB, yeaD, manX, manY, manZ, cpsG-2, bglX, fruA, fruK, fruB, cscK, cscA, ypdD, glk, ptsH, ptsI, crr, ascF, ascB, ptsP, bglA, ptsN, npr, glcB-2, bglB, bglF, bglG, frvR, frvX, frvB, frvA, ptsA -> Phosphotransferase system (PTS), and Beta-glucosidase activity
mak, nagE, mngA, ptsG, dgsA, manA, malX, manX, manY, manZ, cpsG-2, fruA, fruK, fruB, cscK, cscA, ypdD, ptsH, ptsI, crr, ptsP, ptsN, npr, glcB-2, bglF, frvR, frvX, frvB, frvA, ptsA -> Phosphoenolpyruvate-dependent sugar phosphotransferase system, and Fructokinase activity
nagE, mngA, ptsG, dgsA, malX, fruA, fruK, fruB, ypdD, ptsH, ptsI, crr, ptsP, ptsN, npr, glcB-2, bglF, ptsA -> Phosphotransferase system, and Phosphoenolpyruvate-protein phosphotransferase activity
